Pathway: Glycolysis / Gluconeogenesis - Candidatus Babela massiliensis
KEGG pathway dpb00010
Organism: Candidatus Babela massiliensis (Prokaryotes > Bacteria > Bacteria incertae sedis > Babela)
Projected from a reference pathway through KEGG orthologs, so not all of it need apply to this organism.
Only part of this genome's gene assignments is listed here.
Class: Metabolism > Carbohydrate metabolism

## Reactions
* alpha-D-Glucose 6-phosphate <=> D-Fructose 6-phosphate (R13199, EC 5.3.1.9). Catalysed by glucose-6-phosphate isomerase: pgi (BABL1_gene_430).
* Glycerone phosphate <=> D-Glyceraldehyde 3-phosphate. D-Glyceraldehyde 3-phosphate <=> Glycerone phosphate (R01015, EC 5.3.1.1). Catalysed by triosephosphate isomerase (TIM): pgk_tpi (BABL1_gene_227).
* 2-Phospho-D-glycerate <=> Phosphoenolpyruvate. 2-Phospho-D-glycerate <=> Phosphoenolpyruvate + H2O (R00658, EC 4.2.1.11). Catalysed by enolase 1/2/3: eno (BABL1_gene_313).
* alpha-D-Glucose 6-phosphate <=> beta-D-Glucose 6-phosphate (R02739, EC 5.3.1.9). Catalysed by glucose-6-phosphate isomerase: pgi.
* alpha-D-Glucose 6-phosphate <=> beta-D-Fructose 6-phosphate (R02740, EC 5.3.1.9). Catalysed by glucose-6-phosphate isomerase: pgi.
* D-Glucose 1-phosphate <=> alpha-D-Glucose 6-phosphate (R00959, EC 5.4.2.2). Catalysed by phosphomannomutase / phosphoglucomutase: algC (BABL1_gene_722).
